# Non-homologous end-joining - Brevundimonas naejangsanensis
KEGG pathway bne03450
Organism: Brevundimonas naejangsanensis (Prokaryotes > Bacteria > Alphaproteobacteria > Brevundimonas)
Derived from the reference map by orthology, which does not show that the pathway is active here.
Class: Genetic Information Processing > Replication and repair

Genes:
  DA69_02160: Ku protein [K10979]
  DA69_04095: Ku protein [K10979]
  DA69_02155: ATP-dependent DNA ligase [K01971; EC 6.5.1.1]
  DA69_04445: DNA ligase D [K01971; EC 6.5.1.1]
